EMBL GEMs Spirochaeta lutea JC230: Exchange and demand reactions
Organism: Spirochaeta lutea JC230
133 reactions.

Boundary reactions, extracellular space, both ways: D-Glucose; H2O; H+; Bicarbonate; 2-Phosphoglycolate; L-Leucine; 3'-AMP; 3'-cmp; 3'-GMP; 3-Oxoadipate; 3'-UMP; Chloride; Dextrin; L-Arabinose; Acetaldehyde; Acetate; Choline; Phosphate; Ammonium; Adenine; D-Alanyl-D-alanine; L-Cysteine; D-Alanine; L-Glutamine; L-Arginine; Cys-Gly; Maltose; Maltotriose; Starch n=1200 repeat units (300 repeat units amylose, 900 repeat units amylopectin, corresponds to potatoe starch); Amylose (n=300 repeat units, alpha-1,4-glc); N-Acetyl-D-glucosamine(anhydrous)N-Acetylmuramic acid; D Arabinose; Fe3+; L-Lysine; Arsenite; Arsenate; Potassium; L-Proline; Cellobiose; Methanol; Butyrate (n-C4:0); Benzoate; Calcium; Choline sulfate; Chorismate; N,N'-diacetylchitobiose; Citrate; Magnesium; Mn2+; Co2+; Zinc; Succinate; Formate; Oxalate; CO2; Cu2+; O2; L-Glutamate; D-Lactate; D-Galacturonate; Ethanolamine; Ethanol; H2; Fe2+; Enterochelin; Fe-enterobactin; D-Fructose; D-Glucose 1-phosphate; Alpha-D-Galactose 1-phosphate; D-Galactose; D-Gluconate; D-Glucuronate; Beta-1,3/1,4-glucan (Barley, n=6, Glc beta1->3,4 Glc); Beta-1,3/1,4-glucan (Barley, n=4, Glc beta1->3,4 Glc); Glycerol 3-phosphate; Glycine betaine; Glycolate; Glycogen (n=1500 repeat units) (glc alpha 1,4/6 glc); Glycerol; Guanine; Hydrogen sulfide; 4-Hydroxyphenylacetate; Hypoxanthine; Hexanoate (n-C6:0); L-Isoleucine; Lactose; L-Lactate; Laminaribiose; Laminarin (n=30 repeat units, beta -1,3 glc); Maltotetraose; D-Mannose; Mannotetraose; Melibiose; Undecaprenyl diphosphate; Methanesulfonate; Nitrous oxide; Nitrite; Nitrate; Nitric oxide; Undecaprenyl diphosphate galactose-rhamnose-mannose-abequose-acetyl; Octanoate (n-C8:0); Phenylacetic acid; Propionate (n-C3:0); Pullulan (n=1200 repeat units, alpha-1,4 and alph-1,6 bounds); Pyruvate; Sulfate; Urate; L-Valine; Raffinose; Ribitol; Spermidine; D-Ribose; Salmochelin-S4-Fe-III; Salmochelin-S4; D-Sorbitol; Sulfur; Sucrose; Thiamin; Toluene; Trehalose; Tetradecenoate (n-C14:1); Undecaprenyl phosphate; Uracil; Xylan (12 backbone units, 3 glcur side chain); Xylan (4 backbone units, 1 glcur side chain); Xylan (8 backbone units, 2 glcur side chain); Xylotriose; D-Xylose; Xylobiose; L-Xylulose.

Boundary reactions, cytosol, leaves the system: 5'-deoxyribose; Lipoate (protein bound); (2R,4S)-2-methyl-2,3,3,4-tetrahydroxytetrahydrofuran.